Solute transport > channels > calcium-permeable channel (OSCA)
Sorghum bicolor, MapMan bin assignment (PLAZA 5.0)

Identifier: 24.3.7
Parent bin: Solute transport > channels

Genes assigned to this bin (11):
- LOC8054186 (CSC1-like protein RXW8)
- LOC8055122 (CSC1-like protein At1g32090)
- LOC8057402 (CSC1-like protein At4g35870)
- LOC8060543 (CSC1-like protein RXW8)
- LOC8062329 (CSC1-like protein At3g54510)
- LOC8065242 (CSC1-like protein RXW8)
- LOC8065339 (CSC1-like protein At3g21620)
- LOC8069700 (CSC1-like protein HYP1)
- LOC8075448 (calcium permeable stress-gated cation channel 1)
- LOC8077140 (CSC1-like protein At4g02900)
- LOC8079933 (CSC1-like protein ERD4)
